Pathway: D-Amino acid metabolism - Solidesulfovibrio sp. DCME
KEGG pathway soli00470
Organism: Solidesulfovibrio sp. DCME (Prokaryotes > Bacteria > Thermodesulfobacteriota > Solidesulfovibrio)
Genes are placed on KEGG's reference pathway by orthology. The organism may not use every step.
Only part of this genome's gene assignments is listed here.
Class: Metabolism > Metabolism of other amino acids

[Reactions]
  L-Alanine <=> D-Alanine (R00401, EC 5.1.1.1). Catalysed by alanine racemase: alr (ACP59X_10835).
  D-Glutamate => UDP-N-acetylmuramoyl-L-alanyl-D-glutamate. ATP + UDP-N-acetylmuramoyl-L-alanine + D-Glutamate <=> ADP + Orthophosphate + UDP-N-acetylmuramoyl-L-alanyl-D-glutamate (R02783, EC 6.3.2.9). Catalysed by UDP-N-acetylmuramoylalanine--D-glutamate ligase: murD (ACP59X_07460).
  L-Glutamate <=> D-Glutamate (R00260, EC 5.1.1.3). Catalysed by glutamate racemase: murI (ACP59X_20245).
  D-Serine <=> Pyruvate. D-Serine <=> Pyruvate + Ammonia (R00221, EC 4.3.1.18). Catalysed by D-serine dehydratase: ACP59X_10175.
